Organism: Solidesulfovibrio magneticus RS-1. Proteins placed by automatic annotation (unreviewed entries).

Sub-pathway: L-methionine from S-methyl-5-thio-alpha-D-ribose 1-phosphate
Step 1 of 6: S-methyl-5-thioribose-1-phosphate isomerase (EC 5.3.1.23). Genes: mtnA (DMR_31410, C4XIR4)
  5-(methylsulfanyl)-alpha-D-ribose 1-phosphate = 5-(methylsulfanyl)-D-ribulose 1-phosphate [RHEA:19989]

Pathway: L-methionine biosynthesis via salvage pathway (amino-acid biosynthesis) in Solidesulfovibrio magneticus RS-1.
